# Pyruvate metabolism - Roseateles depolymerans
KEGG pathway rdp00620
Organism: Roseateles depolymerans (Prokaryotes > Bacteria > Betaproteobacteria > Roseateles)
Projected from a reference pathway through KEGG orthologs, so not all of it need apply to this organism.
Class: Metabolism > Carbohydrate metabolism

[Pyruvate oxidation, pyruvate => acetyl-CoA (module M00307, complete in this genome)]
(1) Pyruvate + Thiamin diphosphate => 2-(alpha-Hydroxyethyl)thiamine diphosphate. Pyruvate + Thiamin diphosphate <=> 2-(alpha-Hydroxyethyl)thiamine diphosphate + CO2 (R00014, EC 1.2.4.1). Catalysed by pyruvate dehydrogenase E1 component: RD2015_1335.
(2) 2-(alpha-Hydroxyethyl)thiamine diphosphate + Enzyme N6-(lipoyl)lysine <=> [Dihydrolipoyllysine-residue acetyltransferase] S-acetyldihydrolipoyllysine + Thiamin diphosphate (R03270, EC 1.2.4.1). Catalysed by pyruvate dehydrogenase E1 component: RD2015_1335.
(3) [Dihydrolipoyllysine-residue acetyltransferase] S-acetyldihydrolipoyllysine <=> Acetyl-CoA + Enzyme N6-(dihydrolipoyl)lysine. Acetyl-CoA + Enzyme N6-(dihydrolipoyl)lysine <=> CoA + [Dihydrolipoyllysine-residue acetyltransferase] S-acetyldihydrolipoyllysine (R02569, EC 2.3.1.12). Catalysed by pyruvate dehydrogenase E2 component (dihydrolipoyllysine-residue acetyltransferase): RD2015_1336.
* Alternative to steps 1-3: Pyruvate => Acetyl-CoA. Pyruvate + CoA + NAD+ <=> Acetyl-CoA + CO2 + NADH + H+ (R00209, EC 1.2.1.104). Catalysed by pyruvate dehydrogenase E1 component: RD2015_1335; dihydrolipoyl dehydrogenase: RD2015_1337, RD2015_1475; pyruvate dehydrogenase E2 component (dihydrolipoyllysine-residue acetyltransferase): RD2015_1336.
(4) Enzyme N6-(dihydrolipoyl)lysine <=> Enzyme N6-(lipoyl)lysine. Enzyme N6-(dihydrolipoyl)lysine + NAD+ <=> Enzyme N6-(lipoyl)lysine + NADH + H+ (R07618, EC 1.8.1.4). Catalysed by dihydrolipoyl dehydrogenase: RD2015_1337, RD2015_1475.

[Phosphate acetyltransferase-acetate kinase pathway, acetyl-CoA => acetate (module M00579, complete in this genome)]
(1) Acetyl-CoA <=> Acetyl phosphate. Acetyl-CoA + Orthophosphate <=> CoA + Acetyl phosphate (R00230, EC 2.3.1.8). Catalysed by phosphate acetyltransferase: RD2015_150.
(2) Acetyl phosphate <=> Acetate. ATP + Acetate <=> ADP + Acetyl phosphate (R00315, EC 2.7.2.1). Catalysed by acetate kinase: RD2015_149.

[CAM (Crassulacean acid metabolism), dark (module M00168, complete in this genome)]
(1) Phosphoenolpyruvate + CO2 => Oxaloacetate. Orthophosphate + Oxaloacetate <=> H2O + Phosphoenolpyruvate + CO2 (R00345, EC 4.1.1.31). Catalysed by phosphoenolpyruvate carboxylase: RD2015_3722.
(2) Oxaloacetate <=> (S)-Malate. (S)-Malate + NAD+ <=> Oxaloacetate + NADH + H+ (R00342, EC 1.1.1.37). Catalysed by malate dehydrogenase: RD2015_2760.

[Further reactions]
* (S)-Malate <=> Pyruvate + CO2. (S)-Malate + NADP+ <=> Pyruvate + CO2 + NADPH + H+ (R00216, EC 1.1.1.40). Catalysed by malate dehydrogenase (oxaloacetate-decarboxylating)(NADP+): RD2015_4580, RD2015_615.
* Pyruvate <=> Phosphoenolpyruvate. ATP + Pyruvate + H2O <=> AMP + Phosphoenolpyruvate + Orthophosphate (R00199, EC 2.7.9.2). Catalysed by pyruvate, water dikinase: RD2015_1523.
* Phosphoenolpyruvate => Pyruvate. ATP + Pyruvate <=> ADP + Phosphoenolpyruvate (R00200, EC 2.7.1.40). Catalysed by pyruvate kinase: RD2015_616.
* Acetate <=> Acetyl adenylate. ATP + Acetate <=> Diphosphate + Acetyl adenylate (R00316, EC 6.2.1.1). Catalysed by acetyl-CoA synthetase: RD2015_1620, RD2015_1980.
* Acetyl adenylate <=> Acetyl-CoA. Acetyl adenylate + CoA <=> AMP + Acetyl-CoA (R00236, EC 6.2.1.1). Catalysed by acetyl-CoA synthetase: RD2015_1620, RD2015_1980.
* Acetyl-CoA => Acetoacetyl-CoA. 2 Acetyl-CoA <=> CoA + Acetoacetyl-CoA (R00238, EC 2.3.1.9). Catalysed by acetyl-CoA C-acetyltransferase: RD2015_1346, RD2015_829.
* Acetyl-CoA => (S)-Malate. (S)-Malate + CoA <=> Acetyl-CoA + H2O + Glyoxylate (R00472, EC 2.3.3.9). Catalysed by malate synthase: RD2015_4632.
* Acetyl-CoA => Malonyl-CoA. ATP + Acetyl-CoA + HCO3- <=> ADP + Orthophosphate + Malonyl-CoA (R00742, EC 6.4.1.2). Catalysed by acetyl-CoA carboxylase, biotin carboxylase subunit: RD2015_4153; acetyl-CoA carboxylase carboxyl transferase subunit alpha: RD2015_3246; acetyl-CoA carboxylase carboxyl transferase subunit beta: RD2015_2300; acetyl-CoA carboxylase biotin carboxyl carrier protein: RD2015_4152; acetyl-CoA/propionyl-CoA/long-chain acyl-CoA carboxylase, biotin carboxylase, biotin carboxyl carrier protein: RD2015_2173.
* Acetyl-CoA => alpha-Isopropylmalate. alpha-Isopropylmalate + CoA <=> Acetyl-CoA + 3-Methyl-2-oxobutanoic acid + H2O (R01213, EC 2.3.3.13). Catalysed by 2-isopropylmalate synthase: RD2015_1443, RD2015_1444.
* (R)-Lactate => Pyruvate. (R)-Lactate + 2 Ferricytochrome c <=> Pyruvate + 2 Ferrocytochrome c + 2 H+ (R00197, EC 1.1.2.4). Catalysed by D-lactate dehydrogenase (cytochrome): RD2015_103.
* (R)-Lactate <=> Pyruvate. (R)-Lactate + NAD+ <=> Pyruvate + NADH + H+ (R00704, EC 1.1.1.28). Catalysed by D-lactate dehydrogenase: RD2015_3333.
* Phosphoenolpyruvate => Pyruvate. Nucleoside triphosphate + Pyruvate <=> NDP + Phosphoenolpyruvate (R02320, EC 2.7.1.40). Catalysed by pyruvate kinase: RD2015_616.
* Oxaloacetate <=> Phosphoenolpyruvate. GTP + Oxaloacetate <=> GDP + Phosphoenolpyruvate + CO2 (R00431, EC 4.1.1.32). Catalysed by phosphoenolpyruvate carboxykinase (GTP): RD2015_196.
* Oxaloacetate <=> Phosphoenolpyruvate. ITP + Oxaloacetate <=> IDP + Phosphoenolpyruvate + CO2 (R00726, EC 4.1.1.32). Catalysed by phosphoenolpyruvate carboxykinase (GTP): RD2015_196.
* (S)-Malate <=> Fumarate. (S)-Malate <=> Fumarate + H2O (R01082, EC 4.2.1.2). Catalysed by fumarate hydratase, class I: RD2015_1973; fumarate hydratase, class II: RD2015_684, RD2015_897.
* (S)-Lactate => Pyruvate. (S)-Lactate + 2 Ferricytochrome c <=> Pyruvate + 2 Ferrocytochrome c + 2 H+ (R00196, EC 1.1.2.3). Catalysed by L-lactate dehydrogenase (cytochrome): RD2015_3729.
* Acetaldehyde <=> Acetate. Acetaldehyde + NADP+ + H2O <=> Acetate + NADPH + H+ (R00711, EC 1.2.1.-). Catalysed by aldehyde dehydrogenase: RD2015_515.
* Ethanol <=> Acetaldehyde. Ethanol + NAD+ <=> Acetaldehyde + NADH + H+ (R00754, EC 1.1.1.1). Catalysed by S-(hydroxymethyl)glutathione dehydrogenase / alcohol dehydrogenase: RD2015_2451; alcohol dehydrogenase, propanol-preferring: RD2015_3384.
* (R)-S-Lactoylglutathione => (R)-Lactate. (R)-S-Lactoylglutathione + H2O <=> Glutathione + (R)-Lactate (R01736, EC 3.1.2.6). Catalysed by hydroxyacylglutathione hydrolase: RD2015_3743, RD2015_4744.
* (R)-S-Lactoylglutathione <=> Methylglyoxal. (R)-S-Lactoylglutathione <=> Glutathione + Methylglyoxal (R02530, EC 4.4.1.5). Catalysed by lactoylglutathione lyase: RD2015_2283, RD2015_4558.

[Other genes on the map]
* RD2015_3892: Lactate dehydrogenase-like oxidoreductase [K00090; EC 1.1.1.79, 1.1.1.81, 1.1.1.215]

[Modules complete in this genome]
* Phosphate acetyltransferase-acetate kinase pathway, acetyl-CoA => acetate (M00579)
* CAM (Crassulacean acid metabolism), dark (M00168)
* Pyruvate oxidation, pyruvate => acetyl-CoA (M00307)
